Organism: Arabidopsis thaliana
Source: MapMan bin assignment (PLAZA 5.0)

Component (2):
- AT5G08565 (Transcription initiation Spt4-like protein)
- SPT42 (SPT4 homolog 2)

Component (2):
- AT2G34210 (Transcription elongation factor Spt5)
- GTA2 (global transcription factor group A2)

MapMan bin: RNA biosynthesis > RNA polymerase II-dependent transcription > transcription elongation > SPT4-SPT5 transcription elongation complex
Identifier: 15.3.5.3
Parent bin: RNA biosynthesis > RNA polymerase II-dependent transcription > transcription elongation
Child terms with annotated genes: RNA biosynthesis > RNA polymerase II-dependent transcription > transcription elongation > SPT4-SPT5 transcription elongation complex > component SPT4 (2); RNA biosynthesis > RNA polymerase II-dependent transcription > transcription elongation > SPT4-SPT5 transcription elongation complex > component SPT5 (2)
